Terpenoid backbone biosynthesis - Equus asinus (ass)
KEGG pathway eai00900
Organism: Equus asinus (ass) (Eukaryotes > Animals > Mammals > Perissodactyla)
Genes are placed on KEGG's reference pathway by orthology. The organism may not use every step.
Class: Metabolism > Metabolism of terpenoids and polyketides

C5 isoprenoid biosynthesis, mevalonate pathway (module M00095, complete in this genome)
Step 1: Acetyl-CoA <=> Acetoacetyl-CoA. 2 Acetyl-CoA <=> CoA + Acetoacetyl-CoA (R00238, EC 2.3.1.9). Catalysed by acetyl-CoA C-acetyltransferase: ACAT2 (106842039), ACAT1 (106843655).
Step 2: Acetoacetyl-CoA + Acetyl-CoA => (S)-3-Hydroxy-3-methylglutaryl-CoA. (S)-3-Hydroxy-3-methylglutaryl-CoA + CoA <=> Acetyl-CoA + H2O + Acetoacetyl-CoA (R01978, EC 2.3.3.10). Catalysed by hydroxymethylglutaryl-CoA synthase: HMGCS2 (106824641), HMGCS1 (106825003).
Step 3: (S)-3-Hydroxy-3-methylglutaryl-CoA => (R)-Mevalonate. (R)-Mevalonate + CoA + 2 NADP+ <=> (S)-3-Hydroxy-3-methylglutaryl-CoA + 2 NADPH + 2 H+ (R02082, EC 1.1.1.34). Catalysed by hydroxymethylglutaryl-CoA reductase (NADPH): HMGCR (106824005).
Step 4: (R)-Mevalonate => (R)-5-Phosphomevalonate. ATP + (R)-Mevalonate <=> ADP + (R)-5-Phosphomevalonate (R02245, EC 2.7.1.36). Catalysed by mevalonate kinase: MVK (106848080).
Step 5: (R)-5-Phosphomevalonate => (R)-5-Diphosphomevalonate. ATP + (R)-5-Phosphomevalonate <=> ADP + (R)-5-Diphosphomevalonate (R03245, EC 2.7.4.2). Catalysed by phosphomevalonate kinase: PMVK (106828521).
Step 6: (R)-5-Diphosphomevalonate => Isopentenyl diphosphate. ATP + (R)-5-Diphosphomevalonate <=> ADP + Orthophosphate + Isopentenyl diphosphate + CO2 (R01121, EC 4.1.1.33). Catalysed by diphosphomevalonate decarboxylase: MVD (106828254).
Step 7: Isopentenyl diphosphate <=> Dimethylallyl diphosphate (R01123, EC 5.3.3.2). Catalysed by isopentenyl-diphosphate Delta-isomerase: IDI1 (106840621).

C10-C20 isoprenoid biosynthesis, non-plant eukaryotes (module M00367, complete in this genome)
Step 1: Dimethylallyl diphosphate + Isopentenyl diphosphate => Geranyl diphosphate. Dimethylallyl diphosphate + Isopentenyl diphosphate <=> Diphosphate + Geranyl diphosphate (R01658, EC 2.5.1.1). Catalysed by farnesyl diphosphate synthase: FDPS (106828488); geranylgeranyl diphosphate synthase, type III: GGPS1 (106834703).
Step 2: Geranyl diphosphate + Isopentenyl diphosphate => trans,trans-Farnesyl diphosphate. Geranyl diphosphate + Isopentenyl diphosphate <=> Diphosphate + trans,trans-Farnesyl diphosphate (R02003, EC 2.5.1.10). Catalysed by farnesyl diphosphate synthase: FDPS; geranylgeranyl diphosphate synthase, type III: GGPS1.
Step 3: trans,trans-Farnesyl diphosphate + Isopentenyl diphosphate => Geranylgeranyl diphosphate. trans,trans-Farnesyl diphosphate + Isopentenyl diphosphate <=> Diphosphate + Geranylgeranyl diphosphate (R02061, EC 2.5.1.29). Catalysed by geranylgeranyl diphosphate synthase, type III: GGPS1.

Further reactions
- trans,trans-Farnesyl diphosphate => ditrans,polycis-Polyprenyl diphosphate. trans,trans-Farnesyl diphosphate + n Isopentenyl diphosphate <=> ditrans,polycis-Polyprenyl diphosphate + n Diphosphate (R05556, EC 2.5.1.87). Catalysed by ditrans,polycis-polyprenyl diphosphate synthase: DHDDS (106839917); dehydrodolichyl diphosphate syntase complex subunit NUS1: NUS1 (106847018).
- trans,trans-Farnesyl diphosphate => all-trans-Decaprenyl diphosphate. trans,trans-Farnesyl diphosphate + 7 Isopentenyl diphosphate <=> all-trans-Decaprenyl diphosphate + 7 Diphosphate (R09249, EC 2.5.1.91). Catalysed by decaprenyl-diphosphate synthase subunit 1: PDSS1 (106848388); decaprenyl-diphosphate synthase subunit 2: PDSS2 (106848468).
- trans,trans-Farnesyl diphosphate => S-Farnesyl protein. trans,trans-Farnesyl diphosphate + Protein-cysteine <=> S-Farnesyl protein + Diphosphate (R09844, EC 2.5.1.58). Catalysed by protein farnesyltransferase subunit beta: FNTB (106844888); protein farnesyltransferase/geranylgeranyltransferase type-1 subunit alpha: FNTA (106828969).
- S-Farnesyl protein => Protein C-terminal S-farnesyl-L-cysteine. S-Farnesyl protein + H2O <=> Protein C-terminal S-farnesyl-L-cysteine + Peptide (R09845, EC 3.4.24.84). Catalysed by STE24 endopeptidase: ZMPSTE24 (106823124); intramembrane prenyl-peptidase: RCE1 (106833513).
- Protein C-terminal S-farnesyl-L-cysteine => Protein C-terminal S-farnesyl-L-cysteine methyl ester. S-Adenosyl-L-methionine + Protein C-terminal S-farnesyl-L-cysteine <=> S-Adenosyl-L-homocysteine + Protein C-terminal S-farnesyl-L-cysteine methyl ester (R04496, EC 2.1.1.100). Catalysed by protein-S-isoprenylcysteine O-methyltransferase: ICMT (106844258).
- Farnesylcysteine => 2-trans,6-trans-Farnesal. Farnesylcysteine + Oxygen + H2O <=> 2-trans,6-trans-Farnesal + L-Cysteine + Hydrogen peroxide (R09562, EC 1.8.3.5, 1.8.3.6). Catalysed by prenylcysteine oxidase / farnesylcysteine lyase: PCYOX1 (106828313).

Modules complete in this genome
- C10-C20 isoprenoid biosynthesis, non-plant eukaryotes (M00367)
- C5 isoprenoid biosynthesis, mevalonate pathway (M00095)
